Acetyl-CoA biosynthesis in Helicobacter mehlei

Class: Metabolic intermediate biosynthesis. Proteins placed by automatic annotation (unreviewed entries).

Sub-pathway: acetyl-CoA from acetate
Step 1 of 2: acetate kinase (EC 2.7.2.1). Genes: ackA (FNE76_06880, A0A553ULQ7)
  acetate + ATP = acetyl phosphate + ADP [RHEA:11352]
